A KEGG organism pathway
Organism: Brevibacillus gelatini (Prokaryotes > Bacteria > Bacilli > Brevibacillus)
Projected from a reference pathway through KEGG orthologs, so not all of it need apply to this organism.
Only part of this genome's gene assignments is listed here.

Reactions
* Glycerone phosphate => D-Glyceraldehyde 3-phosphate. D-Glyceraldehyde 3-phosphate <=> Glycerone phosphate (R01015, EC 5.3.1.1). Catalysed by triosephosphate isomerase (TIM): tpiA (AAFJ72_19120).

Name of this pathway: Inositol phosphate metabolism - Brevibacillus gelatini
KEGG pathway bgel00562
Class: Metabolism > Carbohydrate metabolism
